Organism: Rattus norvegicus (translated from human by orthology)
Evidence: text mining, prediction, high-throughput screens or automatic expansion of pathway diagrams; not curated as such by hand

Text-mined or predicted regulation:
Fos (Protein c-Fos) induces transcription of [this gene product] [ExTRI; PMID 1663213, 17895291, 7894465, 8793851]
Nr4a1 (Nuclear receptor subfamily 4 group A member 1) induces transcription of [this gene product] [ExTRI; PMID 15063754, 19321449, 21824204, 9496246]
Crem induces transcription of [this gene product] [ExTRI; PMID 15843609, 16451219, 19543827]
A0A8I6APA0 induces transcription of [this gene product] [ExTRI; PMID 18006628, 19416907]
Jun (Transcription factor Jun) induces transcription of [this gene product] [ExTRI; PMID 8375573, 8380380]
Nfkb2 induces transcription of [this gene product] [ExTRI; PMID 22734038, 23239753]
Relb induces transcription of [this gene product] [ExTRI; PMID 22734038, 23239753]
Tfap2a induces transcription of [this gene product] [ExTRI; PMID 12062896, 20195529]
A0A0G2JTJ9 induces transcription of [this gene product] [ExTRI; PMID 17108082]
A0A8I6AH75 induces transcription of [this gene product] [ExTRI; PMID 17470519]
A6IIG2 induces transcription of [this gene product] [ExTRI; PMID 12644309]
A6JNM5 induces transcription of [this gene product] [ExTRI; PMID 24065704]
Cux1 induces transcription of [this gene product] [ExTRI; PMID 22734038]
Ncor1 induces transcription of [this gene product] [ExTRI; PMID 18006628]
Ncor2 induces transcription of [this gene product] [ExTRI; PMID 18006628]
Nr4a3 (Nuclear receptor subfamily 4 group A member 3) induces transcription of [this gene product] [ExTRI; PMID 21824204]
Pitx1 (Pituitary homeobox 1) induces transcription of [this gene product] [ExTRI; PMID 17470519]
Zfp362 induces transcription of [this gene product] [ExTRI; PMID 8276145]
Zglp1 induces transcription of [this gene product] [ExTRI; PMID 22801106]
Transcription factors without a cited paper, each regulates transcription of [this gene product]: A0A8I5ZMQ8, Egr1, Foxa1, Gata3, Tfap2c [PAZAR, DoRothEA confidence D]; Cebpb [RegNetwork, TRED, DoRothEA confidence D]; Foxp2 [ReMap, DoRothEA confidence D]

Target: Crh
Identifier: P01143
Protein name: Corticotropin-releasing hormone